Carbohydrate-active enzymes of one genome, by CAZy family (locus or protein name [GenBank protein]).
Glycoside Hydrolases (GH) in 52 proteins; GlycosylTransferases (GT) in 44 proteins; Carbohydrate Esterases (CE) in 3 proteins; Carbohydrate-Binding Modules (CBM) in 12 proteins

GH1 (2): EA483_004160 [QCW72570.1]; EA483_000300 [QCW71854.1]
GH3 (2): EA483_009805 (NagZ) [QCW73591.1]; EA483_008475 (BglX) [QCW73358.1]
GH4 (2): EA483_010720 [QCW73762.1]; EA483_022490 (MelA) [QCW75888.1]
GH8 (1): EA483_001095 (BcsZ) [QCW72000.1]
GH13 (4): EA483_014160 (AmyA) [QCW74385.1]; EA483_021645 (TreC) [QCW75730.1]; EA483_011960 (TreY) [QCW73992.1]; EA483_000885 [QCW71961.1]
GH18 (1): EA483_010560 (fragment) [QCW73730.1]
GH18+CBM5 (1): EA483_020740 [QCW75572.1]
GH19 (2): EA483_010085 [QCW73643.1]; EA483_015760 [QCW74672.1]
GH19+CBM73 (1): EA483_019625 [QCW75362.1]
GH23 (5): EA483_003835 (MltC) [QCW72509.1]; EA483_006470 (MltF) [QCW72992.1]; EA483_020920 (SltY) [QCW75606.1]; EA483_005080 (IagB) [QCW72745.1]; EA483_013275 (EmtA) [QCW74229.1]
GH23+CBM50+CBM50 (1): EA483_019490 (MltD) [QCW75341.1]
GH24 (3): EA483_017705 [QCW76404.1]; EA483_001155 (fragment) [QCW72011.1]; EA483_015075 [QCW74547.1]
GH30 (1): EA483_021770 (SrfJ) [QCW75755.1]
GH31 (3): EA483_023760 [QCW76115.1]; EA483_020620 [QCW75548.1]; EA483_000455 (YicI) [QCW71878.1]
GH33 (1): EA483_010330 [QCW73690.1]
GH37 (2): EA483_001165 (TreF) [QCW72013.1]; EA483_013260 [QCW76362.1]
GH43 (1): EA483_020055 [QCW75445.1]
GH73 (2): EA483_000890 [QCW71962.1]; EA483_009670 (FlgJ) [QCW73565.1]
GH77 (1): EA483_001595 (MalQ) [QCW72091.1]
GH102 (1): EA483_004470 (MltA) [QCW72628.1]
GH103 (1): EA483_005310 (MltB) [QCW72789.1]
GH104 (1): EA483_006065 [QCW72919.1]
GH105 (1): EA483_013905 [QCW74339.1]
GH108 (2): EA483_015610 [QCW74643.1]; EA483_020750 [QCW75574.1]
GH127 (1): EA483_000810 [QCW71946.1]
GH186 (2): EA483_009500 (MdoG) [QCW73534.1]; EA483_012330 [QCW74060.1]
GHnc (2): EA483_000200 [QCW71835.1]; EA483_009755 (YceG) [QCW73581.1]
GT1 (1): EA483_005630 [QCW72843.1]
GT2 (9): EA483_008795 (WcaE) [QCW73419.1]; EA483_009505 (MdoH) [QCW73535.1]; EA483_016795 [QCW74855.1]; EA483_007855 (ArnC) [QCW73248.1]; EA483_008900 [QCW73439.1]; EA483_008775 (WcaA) [QCW73415.1]; EA483_000665 [QCW71918.1]; EA483_001085 (BcsA) [QCW71998.1]; EA483_016775 [QCW74851.1]
GT4 (7): EA483_008820 (WcaI) [QCW73424.1]; EA483_000605 (WaaB) [QCW76276.1]; EA483_000590 [QCW71904.1]; EA483_008785 (WcaC) [QCW73417.1]; EA483_000630 [QCW71911.1]; EA483_016790 [QCW74854.1]; EA483_008850 (WcaL) [QCW73430.1]
GT5 (1): EA483_001520 (GlgA) [QCW72077.1]
GT8 (2): EA483_000610 (WaaO) [QCW71907.1]; EA483_000615 (RfaJ) [QCW71908.1]
GT9 (3): EA483_000640 (RfaC) [QCW71913.1]; EA483_000645 (RfaF) [QCW71914.1]; EA483_000585 (RfaQ) [QCW71903.1]
GT19 (1): EA483_019645 (LpxB) [QCW75366.1]
GT20 (1): EA483_013990 (OtsA) [QCW74355.1]
GT26 (1): EA483_024200 (RffM) [QCW76191.1]
GT28 (1): EA483_020165 (MurG) [QCW75467.1]
GT30 (1): EA483_000580 [QCW71902.1]
GT35 (2): EA483_001525 [QCW72078.1]; EA483_001590 (MalP) [QCW72090.1]
GT51 (3): EA483_019840 (MrcB) [QCW75403.1]; EA483_001695 (MrcA) [QCW72111.1]; EA483_006655 (PbpC) [QCW73028.1]
GT52 (1): EA483_000600 [QCW71906.1]
GT56 (1): EA483_024210 [QCW76193.1]
GT73 (1): EA483_000625 (WaaZ) [QCW71910.1]
GT83 (1): EA483_007840 (ArnT) [QCW73245.1]
GT119 (2): EA483_020170 (FtsW) [QCW75468.1]; EA483_017210 (MrdB) [QCW74927.1]
GT120 (1): EA483_024205 (WzyE) [QCW76192.1]
GT121 (1): EA483_000635 (RfaL) [QCW71912.1]
GTnc (3): EA483_008895 [QCW73438.1]; EA483_016770 [QCW74850.1]; EA483_023090 [QCW75994.1]
CE8 (1): EA483_016445 [QCW74797.1]
CE9 (1): EA483_016985 (NagA) [QCW74891.1]
CE11 (1): EA483_020135 (LpxC) [QCW75461.1]
CBM34+GH13 (1): EA483_018680 (MalZ) [QCW75199.1]
CBM48+GH13 (4): EA483_001510 (GlgX) [QCW72075.1]; EA483_001505 (GlgB) [QCW72074.1]; EA483_011965 (TreZ) [QCW73993.1]; EA483_011955 (GlgX) [QCW73991.1]
CBM50 (4): EA483_004830 (NlpD) [QCW72699.1]; EA483_013800 (MepM) [QCW74319.1]; EA483_004225 [QCW72583.1]; EA483_005520 (LysM) [QCW72822.1]

Together, these records describe Salmonella enterica 3.